N(7)-methylguanine-tRNA biosynthesis in Chanos chanos

Class: tRNA modification. Proteins placed by automatic annotation (unreviewed entries).

Member: tRNA (guanine(46)-N(7))-methyltransferase (EC 2.1.1.33). Genes: mettl1 (A0A6J2VMR0)
  guanosine(46) in tRNA + S-adenosyl-L-methionine = N(7)-methylguanosine(46) in tRNA + S-adenosyl-L-homocysteine [RHEA:42708]
Other members. Genes: wdr4 (A0A6J2WHA1)
